Histidine metabolism in Calothrix rhizosoleniae SC01
Subsystem of EMBL GEMs Calothrix rhizosoleniae SC01, a genome-scale metabolic model of Calothrix rhizosoleniae SC01. It holds 14 reactions and 14 genes.
The model file names no subsystems; reactions are grouped by the subsystem or pathway that their identifiers have in BiGG, VMH, KEGG or MetaCyc, so a group may be only a fragment of its pathway.

reaction | equation | compartment | EC | gene rule | PMID
Phosphoribosylpyrophosphate synthetase | ATP + Alpha-D-Ribose 5-phosphate <-> AMP + H+ + 5-Phospho-alpha-D-ribose 1-diphosphate | cytosol | 2.7.6.1 | WP_088241689.1 | -
ATP phosphoribosyltransferase | ATP + 5-Phospho-alpha-D-ribose 1-diphosphate -> Diphosphate + 1-(5-Phosphoribosyl)-ATP | cytosol | 2.4.2.17 | WP_088242619.1 | -
Phosphoribosyl-ATP pyrophosphatase | H2O + 1-(5-Phosphoribosyl)-ATP -> H+ + Diphosphate + 1-(5-Phosphoribosyl)-AMP | cytosol | 3.6.1.31 | WP_088240417.1 | -
Phosphoribosyl-AMP cyclohydrolase | H2O + 1-(5-Phosphoribosyl)-AMP -> 1-(5-Phosphoribosyl)-5-[(5-phosphoribosylamino)methylideneamino]imidazole-4-carboxamide | cytosol | 3.5.4.19 | WP_088240417.1 or WP_088240848.1 | -
1-(5-phosphoribosyl)-5-[(5-phosphoribosylamino)methylideneamino)imidazole-4-carboxamide isomerase | 1-(5-Phosphoribosyl)-5-[(5-phosphoribosylamino)methylideneamino]imidazole-4-carboxamide <-> 5-[(5-phospho-1-deoxyribulos-1-ylamino)methylideneamino]-1-(5-phosphoribosyl)imidazole-4-carboxamide | cytosol | 5.3.1.16 | WP_088243252.1 | -
Imidazole-glycerol-3-phosphate synthase | L-Glutamine + 5-[(5-phospho-1-deoxyribulos-1-ylamino)methylideneamino]-1-(5-phosphoribosyl)imidazole-4-carboxamide -> 5-Amino-1-(5-Phospho-D-ribosyl)imidazole-4-carboxamide + D-erythro-1-(Imidazol-4-yl)glycerol 3-phosphate + L-Glutamate + H+ | cytosol | 4.1.3.- | WP_088239516.1 or WP_088243681.1 | -
Imidazoleglycerol-phosphate dehydratase | D-erythro-1-(Imidazol-4-yl)glycerol 3-phosphate -> H2O + 3-(Imidazol-4-yl)-2-oxopropyl phosphate | cytosol | 4.2.1.19 | WP_088240240.1 | -
Histidinol-phosphate transaminase | L-Glutamate + 3-(Imidazol-4-yl)-2-oxopropyl phosphate -> 2-Oxoglutarate + L-Histidinol phosphate | cytosol | 2.6.1.9 | WP_088239640.1 or WP_088241852.1 | -
Histidinol-phosphatase | H2O + L-Histidinol phosphate -> L-Histidinol + Phosphate | cytosol | 3.1.3.15 | - | -
Histidinol dehydrogenase | H2O + L-Histidinol + 2 Nicotinamide adenine dinucleotide -> 3 H+ + L-Histidine + 2 Nicotinamide adenine dinucleotide - reduced | cytosol | 1.1.1.23 | WP_088239614.1 or WP_088242968.1 | -
Histidase r | L-Histidine -> Ammonium + Urocanate | cytosol | 4.3.1.3 | WP_088242310.1 | -
Urocanase | H2O + Urocanate -> 4-Imidazolone-5-propanoate | cytosol | 4.2.1.49 | - | -
Imidazolonepropionase | H2O + 4-Imidazolone-5-propanoate -> H+ + N-Formimidoyl-L-glutamate | cytosol | 3.5.2.7 | WP_088241274.1 | -
Formimidoylglutamase | H+ + H2O + N-Formimidoyl-L-glutamate -> L-Glutamate + Formamide | cytosol | 3.5.3.8 | - | -

Genes: WP_088242619.1, WP_088242310.1, WP_088239614.1, WP_088242968.1, WP_088239640.1, WP_088241852.1, WP_088239516.1, WP_088243681.1, WP_088240240.1, WP_088241274.1, WP_088240417.1, WP_088240848.1, WP_088243252.1, WP_088241689.1